Neuronal Dopamine Gs Cascade (SMP0126952, PW128568)

Organism: Homo sapiens
Category: Metabolite Pathway / Physiological

Reactions among these elements:
1. Adenosine triphosphate => cAMP + Pyrophosphate; catalysed by Adenylate cyclase type 2 (ADCY2), Guanine nucleotide-binding protein alpha (GNAS), Adenylate cyclase bound to G(s) subunit alpha (ADCY2, GNAS), Adenylyl cyclase complex (ADCY1, ADCY2, ADCY3, ADCY5, ADCY6, ADCY7, ADCY8, ADCY9, ADCY4)
2. Adenosine triphosphate => cAMP; catalysed by Guanine nucleotide-binding protein alpha (GNAS), Adenylate cyclase type 2 (ADCY2)
3. L-Tyrosine => L-Dopa; catalysed by Tyrosine 3-monooxygenase (TH)
4. L-Dopa => Dopamine + Carbon dioxide; catalysed by Aromatic-L-amino-acid decarboxylase (DDC)

Proteins:
cAMP-dependent protein kinase type II-beta regulatory subunit (PRKAR2B, P31323); cAMP-dependent protein kinase catalytic subunit alpha (PRKACA, P17612); cAMP-dependent protein kinase catalytic subunit beta (PRKACB, P22694); cAMP-dependent protein kinase type I-alpha regulatory subunit (PRKAR1A, P10644); cAMP-dependent protein kinase catalytic subunit gamma (PRKACG, P22612); cAMP-dependent protein kinase type I-beta regulatory subunit (PRKAR1B, P31321); cAMP-dependent protein kinase type II-alpha regulatory subunit (PRKAR2A, P13861); D(1B) dopamine receptor (DRD5, P21918); Synaptic vesicular amine transporter (SLC18A2, Q05940); Voltage-dependent calcium channel subunit alpha-2/delta-1 (CACNA2D1, P54289); Voltage-dependent calcium channel subunit alpha-2/delta-2 (CACNA2D2, Q9NY47); Voltage-dependent N-type calcium channel subunit alpha-1B (CACNA1B, Q00975); Sodium-dependent dopamine transporter (SLC6A3, Q01959); Tyrosine 3-monooxygenase (TH, P07101); Aromatic-L-amino-acid decarboxylase (DDC, P20711); D(1A) dopamine receptor (DRD1, P21728); Guanine nucleotide-binding protein G(s) subunit alpha isoforms short (GNAS, P63092); Adenylate cyclase type 2 (ADCY2, Q08462)

Genes in the diagram:
GNG2, GNB1

Compounds and other labels in the diagram:
Activation; Adenosine triphosphate; Adenylyl cyclase; Calcium; Carbon dioxide; Dopamine; Guanosine triphosphate; L-Dopa; L-Tyrosine; Magnesium; Protein; Pyridoxal 5'-phosphate; Pyrophosphate; Sodium

Description:
Actions of the neurotransmitter dopamine in the brain are mediated by dopamine receptors that belong to the superfamily of G protein-coupled receptors (GPCRs). Mammals have five dopamine receptor subtypes, D1 through D5. D1 and D5 couple to Gs/olf and activate adenylyl cyclase, whereas D2, D3, and D4 couple to Gi/o and inhibit it. Most GPCRs upon activation by an agonist are phosphorylated by GPCR kinases (GRKs). G protein-coupled receptors (GPCRs) are integral membrane proteins that form the fourth largest superfamily in the human genome. GPCRs were named for their common ability to associate with heterotrimeric G proteins (Gαβγ). The binding of extracellular ligands initiates the signal transduction cascade by triggering conformational changes in the receptor that promote heterotrimeric GTP-binding protein (G protein) activation. The G protein is associated with the plasma membrane at the cytoplasmic side, connecting the GPCR to either enzymes or ion channels. In some cases, G proteins interact with the GPCR before the receptor is activated; in other instances, G protein interacts with GPCR only after stimulation with a ligand. G proteins have three subunits (α,β, and γ). When it is inactive, the α subunit of the G protein is bound to guanosine diphosphate (GDP). However, when a GPCR is activated, it induces the α subunit to release GDP and instead binds to guanosine triphosphate (GTP). By doing so, GPCR acts like a guanine nucleotide exchange factor (GEF). The exchange of GDP with GTP results in a conformational change in the G protein, which leads to its activation. The α subunit of G protein has a GTPase activity, and once it hydrolyzes GTP to GDP, it becomes inactive. The GTPase activity of the α subunit of G protein is significantly enhanced when it interacts with a specific regulator of G protein signaling (RGS). RGS proteins function as subunit-specific GTPase activating proteins (GAPs). There are currently 25 known GAPs in the human genome. GPCRs activate various intracellular signaling, including generating second messengers such as cyclic AMP and inositol phospholipids. GPCRs that stimulate the production of cyclic AMP are often coupled to the stimulatory G protein (Gs), which activates adenylyl cyclase and increases cyclic AMP levels. However, binding an inhibitory G protein (Gi) to a GPCR can inhibit cyclic AMP synthesis.In mammalian cells, GPCR-induced cyclic AMP results in the activation of the cyclic AMP-dependent protein kinase (PKA). Once activated, PKA can phosphorylate many proteins on serine/threonine sites. In the inactive state, PKA is composed of a complex of two catalytic subunits and two regulatory subunits. The binding of cyclic AMP to the regulatory subunits induces a specific conformational change and results in the dissociation of the complex, which leads to the activation of the catalytic subunits. The regulatory subunits of PKA (also known as A-kinase) are important for the sub-cellular localization of PKA, which is facilitated by the interaction of A-kinase anchoring proteins (AKAPs) with the regulatory subunits. One of the well-known targets of PKA is CRE-binding protein (CREB); PKA phosphorylates CREB on a specific serine residue. Phosphorylation of CREB allows the recruitment of a transcriptional co-activator CREB-binding protein (CBP), which stimulates the transcription of various target genes. Many GPCRs elicit their physiological function by activating an inositol phospholipid signaling pathway via phospholipase C-β (PLCβ). This particular pathway is mediated by a sub-class of GPCRs often coupled to a G protein q (Gq) that leads to the activation of PLCβ. Activated PLCβ can hydrolyze phosphoinositol bisphosphate (PIP2) to form 1,2-diacylglycerol (DAG) and inositol 1,4,5-trisphosphate (IP3). While IP3 is known to interact with the IP3 receptors at the endoplasmic reticulum (ER) and results in intracellular calcium release, DAG is best known for its role in the activation of protein kinase C (PKC). In some other cases, GPCRs can directly affect the ion channel activity in the plasma membrane, thereby regulating the ion permeability and membrane potential of the membrane. Yet, other GPCRs can regulate ion channels indirectly by regulating the phosphorylation of signaling proteins such as PKA and PKC.

References:
PMID 29126136, PMID 9707564, PMID 9442012, PMID 9121367, PMID 17078926, PMID 30085508, PMID 33912796, PMID 27178731, PMID 2887169